# Protein biosynthesis > ribosome biogenesis > small ribosomal subunit (SSU) > SSU processome > pre-40S ribosomal subunit nuclear assembly > assembly factor (NOC4)

Organism: Vaccinium macrocarpon
Source: MapMan bin assignment (PLAZA 5.0)

Genes assigned to this bin (1):
- vmacro02340

Identifier: 17.1.3.2.1.13
Parent bin: Protein biosynthesis > ribosome biogenesis > small ribosomal subunit (SSU) > SSU processome > pre-40S ribosomal subunit nuclear assembly
